Organism: Prevotella copri
Category: Metabolic
Propagated by homology from PW001018

## Summary
Fatty acid oxidation is also known as beta-oxidation. Fatty acids are an important energy source because they are anhydrous and can be reduced. Fatty acids are good sources of energy as they yield more energy than carbohydrates. The fatty acid oxidation pathway degrades fatty acids into acetyl-CoA under anaerobic and aerobic conditions. Enzymes of this pathway can process short and long chain fatty acids. The first step in the pathway is the conversion of acyl-CoA to enoyl-CoA. The pathway continues in a cycle, each turn removing two carbon atoms from the input acyl-CoA to produce acetyl-CoA. Each turn also produces NADH.

## Reactions among these elements
1. Decanoyl-CoA + Hydrogen Ion + an oxidized electron-transfer flavoprotein  => Reduced electron-transfer flavoprotein + (2E)-Decenoyl-CoA

## Compounds and other labels in the diagram
(2E)-Decenoyl-CoA; 3-Hydroxydecanoyl-CoA; 3-Oxodecanoyl-CoA; Acetyl-CoA; Adenosine monophosphate; Adenosine triphosphate; an oxidized electron-transfer flavoprotein ; Capric acid; Coenzyme A; Decanoyl-CoA; Fatty acid; Hydrogen Ion; NAD; NADH; Octanoyl-CoA; Reduced electron-transfer flavoprotein; Water

Pathway: Fatty Acid Oxidation (Decanoate) (PW537794)